Organism: Zostera marina
Source: PlantRegMap
Method: promoter scan with the factor's binding motif, no further support

Genes with the motif in their promoter (247):
Zosma100g00260, Zosma101g00070, Zosma101g00240, Zosma103g00120, Zosma106g00220, Zosma106g00230, Zosma107g00100, Zosma10g00890, Zosma113g00610, Zosma114g00700, Zosma114g00710, Zosma114g00890, Zosma115g00020, Zosma116g00360, Zosma116g00690, Zosma117g00110, Zosma117g00120, Zosma118g00280, Zosma118g00290, Zosma11g00070, Zosma120g00600, Zosma121g00390, Zosma122g00150, Zosma122g00180, Zosma122g00370,
Zosma122g00420, Zosma122g00770, Zosma123g00010, Zosma123g00780, Zosma127g00050, Zosma129g00340, Zosma12g00240, Zosma12g00250, Zosma12g00520, Zosma132g00300, Zosma133g00370, Zosma135g00180, Zosma13g00110, Zosma13g00380, Zosma143g00110, Zosma144g00140, Zosma144g00200, Zosma146g00700, Zosma148g00350, Zosma14g00190, Zosma14g00670, Zosma154g00180, Zosma154g00230, Zosma154g00240, Zosma156g00170,
Zosma160g00060, Zosma160g00390, Zosma162g00720, Zosma162g00730, Zosma164g00330, Zosma165g00180, Zosma165g00420, Zosma165g00450, Zosma169g00550, Zosma16g00300, Zosma171g00310, Zosma172g00190, Zosma177g00060, Zosma178g00230, Zosma179g00040, Zosma17g00080, Zosma17g01090, Zosma183g00260, Zosma189g00340, Zosma189g00550, Zosma18g00060, Zosma190g00060, Zosma197g00110, Zosma1g00110, Zosma1g02300,
Zosma1g02590, Zosma1g02860, Zosma1g02930, Zosma1g02940, Zosma1g03350, Zosma200g00090, Zosma201g00060, Zosma204g00110, Zosma206g00130, Zosma207g00130, Zosma20g01060, Zosma20g01090, Zosma20g01230, Zosma211g00240, Zosma214g00210, Zosma218g00200, Zosma219g00130, Zosma21g00610, Zosma223g00470, Zosma228g00010, Zosma22g00540, Zosma22g01280, Zosma238g00170, Zosma23g01030, Zosma241g00240,
Zosma243g00020, Zosma244g00030, Zosma248g00410, Zosma24g00390, Zosma24g01040, Zosma24g01050, Zosma24g01090, Zosma24g01100, Zosma24g01230, Zosma259g00230, Zosma25g00180, Zosma25g01450, Zosma265g00110, Zosma265g00120, Zosma265g00160, Zosma265g00170, Zosma265g00300, Zosma267g00190, Zosma270g00030, Zosma282g00190, Zosma283g00080, Zosma283g00090, Zosma283g00120, Zosma287g00130, Zosma299g00030,
Zosma29g00040, Zosma2g00640, Zosma2g01930, Zosma2g02360, Zosma317g00320, Zosma328g00030, Zosma32g00260, Zosma33g00720, Zosma34g00690, Zosma34g00920, Zosma356g00020, Zosma35g00610, Zosma35g00680, Zosma36g00380, Zosma36g00400, Zosma373g00160, Zosma373g00180, Zosma379g00180, Zosma37g00030, Zosma38g00140, Zosma38g00250, Zosma393g00110, Zosma39g00410, Zosma39g00620, Zosma3g00170,
Zosma3g00810, Zosma3g00820, Zosma415g00190, Zosma418g00110, Zosma41g00220, Zosma425g00050, Zosma4328g00010, Zosma436g00020, Zosma440g00150, Zosma44g00260, Zosma456g00010, Zosma456g00020, Zosma462g00010, Zosma467g00080, Zosma46g00180, Zosma489g00040, Zosma48g00090, Zosma48g00100, Zosma48g00250, Zosma49g00250, Zosma49g00290, Zosma4g01430, Zosma4g01580, Zosma4g02020, Zosma50g00630,
Zosma513g00040, Zosma52g00060, Zosma52g01230, Zosma532g00020, Zosma53g00060, Zosma54g01170, Zosma55g00400, Zosma55g00460, Zosma56g00220, Zosma56g00630, Zosma56g00640, Zosma56g00990, Zosma56g01290, Zosma56g01590, Zosma575g00030, Zosma57g00800, Zosma58g00010, Zosma58g00070, Zosma58g00080, Zosma58g00590, Zosma59g00520, Zosma5g01320, Zosma5g02290, Zosma60g00120, Zosma63g00520,
Zosma63g00540, Zosma63g00560, Zosma63g00630, Zosma63g00650, Zosma65g00980, Zosma67g00180, Zosma69g00760, Zosma69g00800, Zosma6g00390, Zosma6g00400, Zosma6g00550, Zosma6g00790, Zosma6g00870, Zosma6g01410, Zosma6g01520, Zosma6g01550, Zosma6g01900, Zosma70g00090, Zosma73g00160, Zosma74g00170, Zosma74g00210, Zosma77g00560, Zosma77g00830, Zosma78g00310, Zosma7g00540,
Zosma7g00990, Zosma7g01630, Zosma81g00190, Zosma81g00670, Zosma862g00010, Zosma86g00230, Zosma87g00820, Zosma91g00250, Zosma94g00590, Zosma96g00080, Zosma96g00330, Zosma96g00450, Zosma96g00540, Zosma96g00670, Zosma96g00790, Zosma97g00070, Zosma97g00160, Zosma97g00290, Zosma97g00420, Zosma97g00700, Zosma99g00030, Zosma9g00060

Regulon: Zosma103g00580 targets
